Pathway: Galactose metabolism - Vespa velutina (Asian hornet)
KEGG pathway vve00052
Organism: Vespa velutina (Asian hornet) (Eukaryotes > Animals > Insects > Hymenoptera)
Projected from a reference pathway through KEGG orthologs, so not all of it need apply to this organism.
Class: Metabolism > Carbohydrate metabolism

Galactose degradation, Leloir pathway, galactose => alpha-D-glucose-1P (module M00632, complete in this genome)
(1) D-Galactose <=> alpha-D-Galactose (R10619, EC 5.1.3.3). Catalysed by aldose 1-epimerase: 124951497, 124952239, 124953769.
(2) alpha-D-Galactose => alpha-D-Galactose 1-phosphate. ATP + alpha-D-Galactose <=> ADP + alpha-D-Galactose 1-phosphate (R01092, EC 2.7.1.6). Catalysed by galactokinase: 124952861.
(3) alpha-D-Galactose 1-phosphate + UDP-glucose <=> UDP-alpha-D-galactose + D-Glucose 1-phosphate. UDP-glucose + alpha-D-Galactose 1-phosphate <=> D-Glucose 1-phosphate + UDP-alpha-D-galactose (R00955, EC 2.7.7.12). Catalysed by UDPglucose--hexose-1-phosphate uridylyltransferase: Galt (124947805).
(4) UDP-alpha-D-galactose <=> UDP-glucose. UDP-glucose <=> UDP-alpha-D-galactose (R00291, EC 5.1.3.2). Catalysed by UDP-glucose 4-epimerase: 124948208, Gale (124950101).

Further reactions
  D-Galactose <=> Galactitol. D-Galactose + NADH + H+ <=> Galactitol + NAD+ (R01093, EC 1.1.1.21). Catalysed by aldehyde reductase: 124955339, 124955554.
  D-Tagatose 6-phosphate <=> D-Tagatose 1,6-bisphosphate. D-Tagatose 6-phosphate + ATP <=> D-Tagatose 1,6-bisphosphate + ADP (R03236, EC 2.7.1.11). Catalysed by 6-phosphofructokinase 1: Pfk (124951394).
  D-Tagatose 6-phosphate <=> D-Tagatose 1,6-bisphosphate. CTP + D-Tagatose 6-phosphate <=> CDP + D-Tagatose 1,6-bisphosphate (R03237, EC 2.7.1.11). Catalysed by 6-phosphofructokinase 1: Pfk.
  D-Tagatose 6-phosphate <=> D-Tagatose 1,6-bisphosphate. UTP + D-Tagatose 6-phosphate <=> UDP + D-Tagatose 1,6-bisphosphate (R03238, EC 2.7.1.11). Catalysed by 6-phosphofructokinase 1: Pfk.
  D-Tagatose 6-phosphate <=> D-Tagatose 1,6-bisphosphate. ITP + D-Tagatose 6-phosphate <=> IDP + D-Tagatose 1,6-bisphosphate (R03239, EC 2.7.1.11). Catalysed by 6-phosphofructokinase 1: Pfk.
  D-Galactose <=> Galactitol. D-Galactose + NADPH + H+ <=> Galactitol + NADP+ (R01095, EC 1.1.1.21). Catalysed by aldehyde reductase: 124955339, 124955554.
  Lactose => alpha-D-Glucose + D-Galactose. Lactose + H2O <=> alpha-D-Glucose + D-Galactose (R01678, EC 3.2.1.23). Catalysed by beta-galactosidase: 124953151.
  alpha-D-Glucose <=> alpha-D-Glucose 6-phosphate. ATP + alpha-D-Glucose <=> ADP + alpha-D-Glucose 6-phosphate (R01786, EC 2.7.1.1). Catalysed by hexokinase: 124952251, Hex-A (124946497).
  Sucrose => D-Glucose + D-Fructose. Sucrose + H2O <=> D-Fructose + D-Glucose (R00801, EC 3.2.1.20). Catalysed by alpha-glucosidase: 124951013, Hbg3 (124951333), 124946551, 124946552; lysosomal alpha-glucosidase: 124953321.
  D-Glucose 1-phosphate <=> UDP-glucose. UTP + D-Glucose 1-phosphate <=> Diphosphate + UDP-glucose (R00289, EC 2.7.7.9). Catalysed by UTP--glucose-1-phosphate uridylyltransferase: UGP (124948746).
  D-Glucose 1-phosphate <=> alpha-D-Glucose 6-phosphate (R00959, EC 5.4.2.2). Catalysed by phosphoglucomutase: Pgm1 (124953433); phosphoglucomutase / phosphopentomutase: Pgm2a (124946589).

Modules complete in this genome
  Galactose degradation, Leloir pathway, galactose => alpha-D-glucose-1P (M00632)
  UDP-Gal biosynthesis, Gal => UDP-Gal (M00554)
